Organism: Homo sapiens
Category: Metabolite Pathway / Metabolic

Description:
3-hydroxyhexadecanedioylcarnitine is an acylcarnitine. The general role of acylcarnitines is to transport acyl-groups, organic acids and fatty acids, from the cytoplasm into the mitochondria so that they can be broken down to produce energy. As part of this process, 3-hydroxyhexadecanedioic acid is first transported into the cell via the long-chain fatty acid transport protein 1 (FATP1). Once inside the cell it undergoes a reaction to form an acyl-CoA derivative called 3-hydroxyhexadecanedioyl-CoA. This reaction is facilitated by the long-chain fatty-acid CoA ligase 1 protein, which adds a CoA moiety to appropriate acyl groups. Many acyl-CoA groups will then further react with other zwitterionic compounds such as carnitine (to form acylcarnitines) and amino acids (to form acyl amides). The carnitine needed to form acylcarnitines inside the cell is transported into the cell by the organic cation/carnitine transporter 2. In forming an acylcarnitine derivative, 3-hydroxyhexadecanedioyl-CoA reacts with L-carnitine to form 3-hydroxyhexadecanedioylcarnitine. This reaction is catalyzed by carnitine O-palmitoyltransferase. This enzyme resides in the mitochondrial outer membrane. While this reaction takes place, the 3-hydroxyhexadecanedioylcarnitine is moved into the mitochondrial intermembrane space. Following the reaction, the newly synthesized acylcarnitine is transported into the mitochondrial matrix by a mitochondrial carnitine/acylcarnitine carrier protein found in the mitochondrial inner membrane. Once in the matrix, 3-hydroxyhexadecanedioylcarnitine can react with the carnitine O-palmitoyltransferase 2 enzyme found in the mitochondrial inner membrane to once again form 3-hydroxyhexadecanedioyl-CoA and L-carnitine. 3-hydroxyhexadecanedioyl-CoA then enters into the mitochondrial beta-oxidation pathway to form aceytl-CoA. Acetyl-CoA can go on to enter the TCA cycle, or it can react with L-carnitine to form L-acetylcarnitine in a reaction catalyzed by Carnitine O-acetyltransferase. This reaction can occur in both directions, and L-acetylcarnitine and CoA can react to form acetyl-CoA and L-carnitine in certain circumstances. Finally, acetyl-CoA in the cytosol can be catalyzed by acetyl-CoA carboxylase 1 to form malonyl-CoA, which inhibits the action of carnitine O-palmitoyltransferase 1, thereby preventing 3-hydroxyhexadecanedioylcarnitine from forming and thereby preventing it from being transported into the mitochondria.

Proteins:
Carnitine O-palmitoyltransferase 1, liver isoform (CPT1A, P50416); Long-chain fatty acid transport protein 1 (SLC27A1, Q6PCB7); Mitochondrial carnitine/acylcarnitine carrier protein (SLC25A20, O43772); Long-chain-fatty-acid--CoA ligase 1 (ACSL1, P33121); Acetyl-CoA carboxylase 1 (ACACA, Q13085); Malonyl-CoA decarboxylase, mitochondrial (MLYCD, O95822); Carnitine O-palmitoyltransferase 2, mitochondrial (CPT2, P23786); Carnitine O-acetyltransferase (CRAT, P43155); Transporter

Genes in the diagram:
SLC22A5

Compounds and other labels in the diagram:
Acetyl-CoA; Adenosine monophosphate; Adenosine triphosphate; Biotin; Carbon dioxide; Coenzyme A; Fatty Acids; L-Acetylcarnitine; L-Carnitine; Magnesium; Malonyl-CoA; Manganese; Pyrophosphate

Reactions among these elements:
1. Malonyl-CoA => Acetyl-CoA + Carbon dioxide; catalysed by Malonyl-CoA decarboxylase, mitochondrial (MLYCD)
2. Acetyl-CoA + L-Carnitine <=> L-Acetylcarnitine + Coenzyme A; catalysed by Carnitine O-acetyltransferase (CRAT)
3. L-Acetylcarnitine + L-Carnitine => Acetyl-CoA + Coenzyme A; catalysed by Carnitine O-acetyltransferase (CRAT)
4. Acetyl-CoA => Malonyl-CoA; catalysed by Acetyl-CoA carboxylase 1 (ACACA)

References:
PMID 1607358, PMID 8584017, PMID 14702039, PMID 12189492, PMID 7892212

Pathway: Acylcarnitine 3-hydroxyhexadecanedioylcarnitine (SMP0124301, PW125757)